Organism: Vibrio inusitatus NBRC 102082. Proteins placed by automatic annotation (unreviewed entries).

Member: N-acetylglucosamine kinase (EC 2.7.1.59). Genes: nagK (VIN01S_16970, A0A4Y3HUQ2)
  N-acetyl-D-glucosamine + ATP = N-acetyl-D-glucosamine 6-phosphate + ADP + H(+) [RHEA:17417]
Member: anhydro-N-acetylmuramic acid kinase (EC 2.7.1.170). Genes: anmK (VIN01S_14440, A0A4Y3HV62)
  1,6-anhydro-N-acetyl-beta-muramate + ATP + H2O = N-acetyl-D-muramate 6-phosphate + ADP + H(+) [RHEA:24952]
Member: N-acetylmuramic acid 6-phosphate etherase (EC 4.2.1.126). Genes: murQ2 (VIN01S_14430, A0A4Y3HU19)
  N-acetyl-D-muramate 6-phosphate + H2O = N-acetyl-D-glucosamine 6-phosphate + (R)-lactate [RHEA:26410]
Member: UDP-N-acetylmuramate L-alanyl-gamma-D-glutamyl-meso-2,6-diaminoheptanedioate ligase (EC 6.3.2.45). Genes: mpl (VIN01S_12650, A0A4Y3HU14)
  UDP-N-acetyl-alpha-D-muramate + L-alanyl-gamma-D-glutamyl-meso-2,6-diaminopimelate + ATP = UDP-N-acetyl-alpha-D-muramoyl-L-alanyl-gamma-D-glutamyl-meso-2,6-diaminopimelate + ADP + phosphate + H(+) [RHEA:29563]
Other members. Genes: nagZ (VIN01S_14450, A0A4Y3HUJ0)

Pathway: peptidoglycan recycling (cell wall biogenesis) in Vibrio inusitatus NBRC 102082.
